# Protein translocation > chloroplast > thylakoid membrane SRP insertion system

Organism: Cenchrus purpureus
Source: MapMan bin assignment (PLAZA 5.0)

Protein translocation > chloroplast > thylakoid membrane SRP insertion system > TIC-to-SRP handover factor (LTD) (3):
GWHGAORA006827 GWHGAORA048848 GWHGAORA048979

Protein translocation > chloroplast > thylakoid membrane SRP insertion system > stromal sorting factor (STIC2) (3):
GWHGAORA015587, GWHGAORA058563, GWHGAORA058567

Protein translocation > chloroplast > thylakoid membrane SRP insertion system > SRP43-SRP54 transit complex (5):
GWHGAORA005433, GWHGAORA005434, GWHGAORA026116, GWHGAORA040155, GWHGAORA040156

Protein translocation > chloroplast > thylakoid membrane SRP insertion system > SRP receptor protein (cpFtsY) (2):
GWHGAORA046288, GWHGAORA030091

Protein translocation > chloroplast > thylakoid membrane SRP insertion system > membrane insertase (ALB3/ALB4) (8):
GWHGAORA033506, GWHGAORA041320, GWHGAORA041302, GWHGAORA041551, GWHGAORA041550, GWHGAORA033521, GWHGAORA020543, GWHGAORA050273

Identifier: 23.1.7
Parent bin: Protein translocation > chloroplast
Child terms with annotated genes: Protein translocation > chloroplast > thylakoid membrane SRP insertion system > TIC-to-SRP handover factor (LTD) (3); Protein translocation > chloroplast > thylakoid membrane SRP insertion system > stromal sorting factor (STIC2) (3); Protein translocation > chloroplast > thylakoid membrane SRP insertion system > SRP43-SRP54 transit complex (5); Protein translocation > chloroplast > thylakoid membrane SRP insertion system > SRP receptor protein (cpFtsY) (2); Protein translocation > chloroplast > thylakoid membrane SRP insertion system > membrane insertase (ALB3/ALB4) (8)
